Biosynthesis of various plant secondary metabolites - Rhizobium acidisoli
KEGG pathway rad00999
Organism: Rhizobium acidisoli (Prokaryotes > Bacteria > Alphaproteobacteria > Rhizobium)
Projected from a reference pathway through KEGG orthologs, so not all of it need apply to this organism.
Class: Metabolism > Biosynthesis of other secondary metabolites

Reactions
* L-Methionine => S-Adenosyl-L-methionine. Orthophosphate + Diphosphate + S-Adenosyl-L-methionine <=> ATP + L-Methionine + H2O (R00177, EC 2.5.1.6). Catalysed by S-adenosylmethionine synthetase: CO657_00065.
* cis-beta-D-Glucosyl-2-hydroxycinnamate => cis-2-Hydroxycinnamate. cis-beta-D-Glucosyl-2-hydroxycinnamate + H2O <=> cis-2-Hydroxycinnamate + D-Glucose (R04998, EC 3.2.1.21). Catalysed by beta-glucosidase: CO657_23935, CO657_28070; beta-glucosidase: CO657_17500.
* 3-Dehydroshikimate => 3,5-Dehydroshikimate. 3-Dehydroshikimate + NADP+ <=> 3,5-Dehydroshikimate + NADPH + H+ (R12885, EC 1.1.1.25). Catalysed by shikimate dehydrogenase: CO657_20245.
